MapMan bin: External stimuli response > pathogen > effector-triggered immunity (ETI) network > TNL-mediated effector-triggered immunity
Species: Miscanthus sinensis
Database: MapMan bin assignment (PLAZA 5.0)
Identifier: 26.9.2.1
Parent bin: External stimuli response > pathogen > effector-triggered immunity (ETI) network
Child terms with annotated genes: External stimuli response > pathogen > effector-triggered immunity (ETI) network > TNL-mediated effector-triggered immunity > regulatory protein (ADR) (2)

External stimuli response > pathogen > effector-triggered immunity (ETI) network > TNL-mediated effector-triggered immunity > regulatory protein (ADR) (2):
Misin15G157400, Misin14G138800
